Organism: Lolium perenne
Source: MapMan bin assignment (PLAZA 5.0)

RNA-directed (RdDM) pathway (60):
V3.Lp_chr7_0.1G6660, V3.Lp_chr4_0G12718, V3.Lp_chr1_0G3908, V3.Lp_chr4_0G16684, V3.Lp_chr3_0G10556, V3.Lp_chr1_0G6036, V3.Lp_scaffold_723G26, V3.Lp_scaffold_291G18, V3.Lp_chr6_0G12002, V3.Lp_chr1_0G6612, V3.Lp_chr6_0G3212, V3.Lp_chr3_0G13274, V3.Lp_chr2_0G10682, V3.Lp_chr5_0G6638, V3.Lp_chr4_0G17126, V3.Lp_chr1_0G9742, V3.Lp_chr3_0G11352, V3.Lp_chr1_0G8774, V3.Lp_chr3_0G18786, V3.Lp_chr2_0G9616, V3.Lp_chr7_0.1G7588, V3.Lp_chr4_0G24210, V3.Lp_chr5_0G10108, V3.Lp_chr3_0G20116, V3.Lp_chr2_0G540,
V3.Lp_chr6_0G19970, V3.Lp_chr3_0G4098, V3.Lp_chr3_0G10554, V3.Lp_chr7_0.1G10022, V3.Lp_chr3_0G9602, V3.Lp_chr5_0G1616, V3.Lp_chr2_0G14020, V3.Lp_chr3_0G10548, V3.Lp_chr2_0G4226, V3.Lp_chr4_0G25720, V3.Lp_chr7_0.1G9894, V3.Lp_chr3_0G13610, V3.Lp_chr2_0G21096, V3.Lp_chr1_0G17926, V3.Lp_chr7_0.1G3346, V3.Lp_chr3_0G13612, V3.Lp_chr7_0.1G2562, V3.Lp_chr7_0.1G4800, V3.Lp_chr3_0G17534, V3.Lp_chr4_0G13190, V3.Lp_chr2_0G15522, V3.Lp_chr5_0G10142, V3.Lp_chr5_0G17094, V3.Lp_chr1_0G12642, V3.Lp_chr1_0G14094,
V3.Lp_chr4_0G18188, V3.Lp_chr1_0G14100, V3.Lp_chr3_0G12164, V3.Lp_chr7_0.1G8320, V3.Lp_chr3_0G5388, V3.Lp_chr2_0G9742, V3.Lp_chr4_0G28686, V3.Lp_chr3_0G7000, V3.Lp_chr3_0G22292, V3.Lp_chr7_0.1G11762

RNA-independent (24):
V3.Lp_chr2_0G10904, V3.Lp_chr2_0G18398, V3.Lp_chr2_0G5082, V3.Lp_chr3_0G14502, V3.Lp_chr3_0G25426, V3.Lp_chr3_0G4142, V3.Lp_chr3_0G4152, V3.Lp_chr4_0G19338, V3.Lp_chr4_0G23902, V3.Lp_chr4_0G3636, V3.Lp_chr4_0G6530, V3.Lp_chr5_0G10736, V3.Lp_chr5_0G16534, V3.Lp_chr5_0G6728, V3.Lp_chr7_0.1G11150, V3.Lp_chr7_0.1G11806, V3.Lp_chr7_0.1G12042, V3.Lp_chr7_0.1G12244, V3.Lp_chr7_0.1G12362, V3.Lp_chr7_0.1G12380, V3.Lp_chr7_0.1G2976, V3.Lp_chr7_0.1G3568, V3.Lp_chr7_0.1G3818, V3.Lp_chr7_0.1G660

ROS1-mediated demethylation (12):
V3.Lp_chr1_0G11334, V3.Lp_chr1_0G14044, V3.Lp_chr1_0G16026, V3.Lp_chr2_0G16916, V3.Lp_chr3_0G12862, V3.Lp_chr4_0G12744, V3.Lp_chr4_0G17310, V3.Lp_chr4_0G17758, V3.Lp_chr4_0G20164, V3.Lp_chr5_0G10322, V3.Lp_chr6_0G18606, V3.Lp_chr7_0.1G4176

Cytosine reader activities (5):
V3.Lp_chr1_0G12806, V3.Lp_chr1_0G12808, V3.Lp_chr4_0G8820, V3.Lp_chr5_0G15718, V3.Lp_chr5_0G2756

MapMan bin: Chromatin organisation > DNA methylation
Identifier: 12.5
Parent bin: Chromatin organisation
Child terms with annotated genes: Chromatin organisation > DNA methylation > RNA-directed DNA methylation (RdDM) pathway (60); Chromatin organisation > DNA methylation > RNA-independent DNA methylation (24); Chromatin organisation > DNA methylation > ROS1-mediated DNA demethylation (12); Chromatin organisation > DNA methylation > cytosine methylation reader activities (5)
